Fanconi anemia pathway - Tribolium castaneum (red flour beetle)
KEGG pathway tca03460
Organism: Tribolium castaneum (red flour beetle) (Eukaryotes > Animals > Insects > Coleoptera)
The steps and any description are KEGG's general ones. This genome's genes are matched to them by orthology.
Class: Genetic Information Processing > Replication and repair

[Interactions and regulation (reference wiring, genes placed by orthology)]
  ATR phosphorylates FANCI.
  The complex of Usp1 + 663876 [WDR48] inhibits Fancl.
  The complex of Fancl + 659470 [UBE2T] + 103315036 [APITD1]/103313723 [STRA13] + 664077 [HES1] ubiquitinates FANCI and 100141736 [FANCD2].
  100141736 [FANCD2] activates 103313835 [FAN1].
  103313835 [FAN1] activates the complex of Mlh1 + Pms2.
  The complex of 100142585 [RMI1] + Top3beta/Top3alpha binds RpA-70 group (RpA-70, Rpa2, 657575 [RFA2], 656876 [RPA3]).

[Genes]
  ATR (655218): serine/threonine-protein kinase ATR [K06640; EC 2.7.11.1]
  103315036: centromere protein S [K11511]
  103313723: centromere protein X-like [K15360]
  664077: transcription factor HES-1-like [K06054]
  Fancl (100141549): E3 ubiquitin-protein ligase FANCL [K10606; EC 2.3.2.27]
  663876: WD repeat-containing protein 48 homolog [K15361]
  Usp1 (657237): ubiquitin carboxyl-terminal hydrolase 1 [K11832; EC 3.4.19.12]
  659470: ubiquitin-conjugating enzyme E2 T [K13960; EC 2.3.2.23]
  FANCI (659762): Fanconi anemia group I protein homolog [K10895]
  100141736: Fanconi anemia group D2 protein [K10891]
  662273: DNA repair protein RAD51 homolog 3 [K10870]
  Rad51 (663507): spindle A-like protein [K04482]
  Rad51 (662986): spindle A-like protein [K04482]
  103313835: fanconi-associated nuclease 1 homolog [K15363; EC 3.1.21.-, 3.1.4.1]
  Mlh1 (661655): DNA mismatch repair protein Mlh1 [K08734]
  Pms2 (663806): mismatch repair endonuclease PMS2 [K10858]
  Rev1 (656692): DNA repair protein REV1 [K03515; EC 2.7.7.-]
  PolZ1 (662786): DNA polymerase zeta catalytic subunit [K02350; EC 2.7.7.7]
  DNApol-eta (659827): DNA polymerase eta [K03509; EC 2.7.7.7]
  PolI (660243): DNA polymerase iota [K03510; EC 2.7.7.7]
  100142585: recQ-mediated genome instability protein 1 [K10990]
  Top3beta (664404): DNA topoisomerase 3-beta-1 [K03165; EC 5.6.2.1]
  Top3alpha (662387): DNA topoisomerase 3-alpha [K03165; EC 5.6.2.1]
  RpA-70 (658625): replication protein A 70 kDa DNA-binding subunit [K07466]
  Rpa2 (658683): replication protein A2 [K10739]
  657575: replication protein A 32 kDa subunit [K10739]
  656876: replication protein A 14 kDa subunit A [K10740]
  mus81 (656130): crossover junction endonuclease MUS81 [K08991; EC 3.1.22.-]
  mms4 (661410): crossover junction endonuclease EME1 [K10882; EC 3.1.22.-]
  mei-9 (100142060): meiotic 9 [K10848; EC 3.1.-.-]
  Ercc1 (658919): DNA excision repair protein ERCC-1 [K10849]
  slx1 (660543): structure-specific endonuclease subunit slx1 [K15078; EC 3.6.1.-]
